Pathway: Pantothenate and CoA biosynthesis - Marinicella algicola
KEGG pathway mzw00770
Organism: Marinicella algicola (Prokaryotes > Bacteria > other Gammaproteobacteria > Marinicella)
Derived from the reference map by orthology, which does not show that the pathway is active here.
Only part of this genome's gene assignments is listed here.
Class: Metabolism > Metabolism of cofactors and vitamins

[Reactions]
- Pantetheine 4'-phosphate <=> Dephospho-CoA. Dephospho-CoA + H2O <=> Pantetheine 4'-phosphate + AMP (R03036, EC 3.6.1.9). Catalysed by nucleoside triphosphate diphosphatase: mazG (PN837_015610).
